Nitrogen metabolism in Vigna angularis var. angularis

Class: Energy metabolism. Proteins placed by automatic annotation (unreviewed entries).

Member: glutamate synthase (NADH) (EC 1.4.1.14). Genes: Vigan.02G154700 (VIGAN_02154700, A0A0S3RE10), Vigan.03G190600 (VIGAN_03190600, A0A0S3RN10)
  2 L-glutamate + NAD(+) = L-glutamine + 2-oxoglutarate + NADH + H(+) [RHEA:13753]
Other members. Genes: Vigan.04G263600 (VIGAN_04263600, A0A0S3RX11)
